Pathway: ABC transporters - Octadecabacter antarcticus
KEGG pathway oat02010
Organism: Octadecabacter antarcticus (Prokaryotes > Bacteria > Alphaproteobacteria > Octadecabacter)
Genes are placed on KEGG's reference pathway by orthology. The organism may not use every step.
Class: Environmental Information Processing > Membrane transport

[Interactions and regulation (reference wiring, genes placed by orthology)]
Orthophosphate is linked to the complex of pstB + pstA + pstC + pstS/OAN307_c46600 [pstS] (relation type not given).
Nitrate/Nitrite/Cyanate is linked to the complex of OAN307_c10340 [nrtC] + OAN307_c02460 [nrtB]/OAN307_c10350 [nrtB] + OAN307_c02450 [nrtA]/OAN307_c10360 [nrtA] (relation type not given).
Orthophosphoric monoester is linked to the complex of phoC + OAN307_c26820 [phnE]/OAN307_c26830 [phnE] + OAN307_c26840 [phnD] (relation type not given).
Capsular polysaccharide is linked to the complex of OAN307_c08100 [kpsT] + OAN307_c08090 [kpsE] (relation type not given).
Taurine is linked to the complex of OAN307_c42010 [tauB] + OAN307_c42000 [tauC] + OAN307_c42020 [tauA] (relation type not given).
4-Amino-5-hydroxymethyl-2-methylpyrimidine/N-Formyl-4-amino-5-aminomethyl-2-methylpyrimidine is linked to the complex of OAN307_c22780 [thiZ] + OAN307_c22770 [thiX] + thi5 (relation type not given).
Spermidine/Putrescine is linked to the complex of OAN307_c03590 [potA] group (OAN307_c03590 [potA], OAN307_c24760 [potA], OAN307_c17910 [potA], OAN307_c42990 [potA]) + OAN307_c03610 [potB] group (OAN307_c03610 [potB], OAN307_c24750 [potB], OAN307_c17930 [potB], OAN307_c43010 [potB]) + OAN307_c03620 [potC] group (OAN307_c03620 [potC], OAN307_c24740 [potC], OAN307_c17920 [potC], OAN307_c43000 [potC]) + OAN307_c03600 [potD] group (OAN307_c03600 [potD], OAN307_c24770 [potD], OAN307_c17940 [potD], OAN307_c43020 [potD]) (relation type not given).
Thiamine is linked to the complex of thiQ + thiP + thiB (relation type not given).
Fe3+ is linked to the complex of OAN307_c09260 [afuC]/OAN307_c21270 [afuC] + sfuB/OAN307_c09250 [afuB] + futA1 group (futA1, futA2, OAN307_c09270 [afuA], OAN307_c25900 [afuA]) (relation type not given).
Molybdate is linked to the complex of modC + modB + OAN307_c38360 [modA] (relation type not given).
L-Amino acid is linked to the complex of bztD + bztC + bztB + bztA (relation type not given).
Lipoprotein is linked to the complex of lolD + OAN307_c11620 [lolC_E_F] (relation type not given).
Putrescine is linked to the complex of potI + potG + potF + potH (relation type not given).
Lipopolysaccharide is linked to the complex of lptB + OAN307_c27180 [lptG] + OAN307_c27170 [lptF] (relation type not given).
Heme is linked to the complex of ccmA + ccmB + ccmC (relation type not given).
Maltose/Maltodextrin is linked to smoK group (smoK, OAN307_c43550 [malK], OAN307_c43290 [malK], OAN307_c06160 [malK], OAN307_c20120 [msmX], OAN307_c20130 [msmX], OAN307_c42520 [msmX], OAN307_c35170 [msmX], OAN307_c42460 [msmX], OAN307_c43580 [msmX], OAN307_c43570 [msmX]) (relation type not given).
Betaine/Choline/L-Proline is linked to the complex of OAN307_c11320 [proV]/OAN307_c32330 [proV] + OAN307_c11330 [proW]/OAN307_c32320 [proW] + OAN307_c11340 [proX]/OAN307_c32310 [proX] (relation type not given).
Galactose oligosaccharide/Cyclomaltodextrin/Maltodextrin is linked to smoK group (relation type not given).
L-Valine/L-Leucine/L-Isoleucine is linked to the complex of OAN307_c24510 [livF] group (OAN307_c24510 [livF], OAN307_c12780 [livF], OAN307_c31270 [livF], OAN307_c33970 [livF]) + OAN307_c24520 [livG] group (OAN307_c24520 [livG], OAN307_c12790 [livG], OAN307_c31280 [livG], OAN307_c34010 [livG]) + OAN307_c24490 [livM]/OAN307_c31250 [livM]/OAN307_c33990 [livM] + OAN307_c31260 [livH] group (OAN307_c31260 [livH], OAN307_c34000 [livH], OAN307_c24500 [livH], OAN307_c12810 [livH]) + amiC1 group (amiC1, OAN307_c24480 [livK], OAN307_c31290 [livK], OAN307_c33980 [livK], OAN307_c12820 [livK]) (relation type not given).
Melibiose/Raffinose/Isomaltotriose is linked to OAN307_c20120 [msmX] group (OAN307_c20120 [msmX], OAN307_c20130 [msmX], OAN307_c42520 [msmX], OAN307_c35170 [msmX], OAN307_c42460 [msmX], OAN307_c43580 [msmX], OAN307_c43570 [msmX]) (relation type not given).
Mannitol/D-Sorbitol is linked to the complex of smoK group + OAN307_c05640 [smoG] + OAN307_c05650 [smoF] + OAN307_c05660 [smoE] (relation type not given).
Urea is linked to the complex of urtE/OAN307_c19890 [urtE]/OAN307_c19120 [urtE] + urtD/OAN307_c19110 [urtD] + urtC/OAN307_c19100 [urtC]/OAN307_c19900 [urtC] + urtB/OAN307_c19910 [urtB]/OAN307_c19090 [urtB] + urtA/OAN307_c19920 [urtA]/OAN307_c19080 [urtA] (relation type not given).
Sucrose/Maltose/alpha,alpha-Trehalose is linked to the complex of aglE + aglK group (aglK, OAN307_c20120 [msmX], OAN307_c20130 [msmX], OAN307_c42520 [msmX], OAN307_c35170 [msmX], OAN307_c42460 [msmX], OAN307_c43580 [msmX], OAN307_c43570 [msmX]) + aglF (relation type not given).
Oligopeptide is linked to OAN307_c09700 [oppC] (relation type not given).
alpha,alpha-Trehalose/Maltose is linked to OAN307_c43550 [malK] group (smoK, OAN307_c43550 [malK], OAN307_c43290 [malK], OAN307_c06160 [malK]) (relation type not given).
Cellobiose is linked to OAN307_c20120 [msmX] group (relation type not given).
alpha-1,5-L-Arabinobiose/alpha-1,5-L-Arabinotriose/alpha-1,5-L-Arabinotetraose is linked to OAN307_c20120 [msmX] group (relation type not given).
Chitobiose is linked to OAN307_c20120 [msmX] group (relation type not given).
Phospholipid is linked to the complex of OAN307_c21440 [mlaF] + OAN307_c21450 [mlaE] + OAN307_c05280 [mlaC] + OAN307_c12700 [mlaD] (relation type not given).
D-Glucose/D-Mannose is linked to the complex of OAN307_c20120 [msmX] group + OAN307_c42510 [gtsC] + OAN307_c42500 [gtsB] + OAN307_c42490 [gtsA] (relation type not given).
Adenosine/Inosine/Uridine is linked to the complex of OAN307_c41220 [bmpA]/OAN307_c07480 [bmpA]/OAN307_c37930 [bmpA] + OAN307_c37920 [nupC]/OAN307_c07450 [nupC]/OAN307_c41260 [nupC] + OAN307_c07470 [nupA]/OAN307_c41240 [nupA]/OAN307_c37890 [nupA] + OAN307_c41250 [nupB]/OAN307_c07460 [nupB]/OAN307_c37900 [nupB] (relation type not given).
Zinc cation is linked to the complex of znuC + znuB + znuA (relation type not given).
Fe2+/Manganese is linked to the complex of OAN307_c13950 [sitB] + OAN307_c13970 [sitD] + OAN307_c13960 [sitC] + OAN307_c13940 [sitA] (relation type not given).
D-Xylose is linked to the complex of xylG group (xylG, OAN307_c25770 [xylG], OAN307_c19270 [xylG], OAN307_c36410 [xylG]) + xylH group (xylH, OAN307_c25760 [xylH], OAN307_c19280 [xylH], OAN307_c36420 [xylH]) + xylF group (xylF, OAN307_c19260 [xylF], OAN307_c25780 [xylF], OAN307_c36400 [xylF]) (relation type not given).
AI-2/D-Ribose/D-Xylose is linked to the complex of OAN307_c31090 [rbsA] group (OAN307_c31090 [rbsA], OAN307_c34890 [rbsA], OAN307_c40960 [rbsA], OAN307_c07820 [rbsA], OAN307_c30900 [rbsA], OAN307_c39160 [rbsA]) + OAN307_c07830 [rbsC] group (OAN307_c07830 [rbsC], OAN307_c31080 [rbsC], OAN307_c34900 [rbsC], OAN307_c40950 [rbsC], OAN307_c30890 [rbsC], OAN307_c39140 [rbsC], OAN307_c39150 [rbsC], OAN307_c31100 [rbsC], OAN307_c40940 [rbsC], OAN307_c34910 [rbsC]) + OAN307_c39130 [rbsB] group (OAN307_c39130 [rbsB], OAN307_c40920 [rbsB], OAN307_c30910 [rbsB], OAN307_c31110 [rbsB], OAN307_c34930 [rbsB]) (relation type not given).
Biotin is linked to the complex of OAN307_c07870 [bioN] + OAN307_c07860 [bioM] + OAN307_c07880 [bioY]/OAN307_c21840 [bioY] (relation type not given).
D-Fructose is linked to the complex of OAN307_c16580 [frcA] + OAN307_c16570 [frcC] + OAN307_c16560 [frcB] (relation type not given).
D-Rhamnose is linked to the complex of rhaT + rhaQ + rhaP + rhaS (relation type not given).
Biotin is linked to OAN307_c07880 [bioY]/OAN307_c21840 [bioY] (relation type not given).
sn-Glycerol 3-phosphate is linked to the complex of OAN307_c09160 [ugpC]/OAN307_c07620 [ugpC]/OAN307_c38170 [ugpC] + ugpE/OAN307_c09190 [ugpE]/OAN307_c07650 [ugpE] + ugpA/OAN307_c09180 [ugpA]/OAN307_c07640 [ugpA] + ugpB/OAN307_c09170 [ugpB]/OAN307_c07630 [ugpB] (relation type not given).
Glycerol is linked to the complex of OAN307_c42610 [glpS] + OAN307_c42640 [glpQ]/OAN307_c42570 [glpQ] + OAN307_c42630 [glpP]/OAN307_c42580 [glpP] + OAN307_c42660 [glpV] + OAN307_c42620 [glpT] (relation type not given).

[Genes]
OAN307_c02450: putative ABC-transporter ATP-binding protein [K15576]
OAN307_c10360: hypothetical protein [K15576]
OAN307_c02460: putative nitrate ABC transporter permease protein [K15577]
OAN307_c10350: putative ABC bicarbonate/nitrate transporter permease protein [K15577]
OAN307_c10340: putative ABC bicarbonate/nitrate transporter ATP-binding protein [K15578; EC 7.3.2.4]
OAN307_c42020: aliphatic sulfonate ABC transporter permease protein [K15551]
OAN307_c42000: putative aliphatic sulfonate ABC transporter periplasmatic substrate-binding protein [K15552]
OAN307_c42010: aliphatic sulfonate ABC transporter ATP-binding protein [K10831; EC 7.6.2.7]
thi5 (OAN307_c22800): putative thiamine biosynthesis protein Thi5 [K15598]
OAN307_c22770: ABC transporter permease protein [K15599]
OAN307_c22780: ABC transporter ATP-binding protein [K15600]
OAN307_c38360: putative periplasmic molybdate-binding protein [K02020]
modB (OAN307_c38350): molybdenum transport system permease protein ModB [K02018]
modC (OAN307_c38340): molybdenum import ATP-binding protein ModC [K02017; EC 7.3.2.5]
futA1 (OAN307_c04550): iron uptake protein FutA [K02012]
OAN307_c09270: putative ABC transporter extracellular solute binding protein [K02012]
futA2 (OAN307_c44810): iron uptake protein FutA [K02012]
OAN307_c25900: hypothetical protein [K02012]
sfuB (OAN307_c04620): putative Fe[3+]-transport system protein SfuB [K02011]
OAN307_c09250: putative ABC transporter permease protein [K02011]
OAN307_c09260: ABC transporter ATP-binding protein [K02010; EC 7.2.2.7]
OAN307_c21270: ABC transporter ATP-binding protein [K02010; EC 7.2.2.7]
thiB (OAN307_c01200): thiamine ABC transporter periplasmatic substrate-binding protein ThiB [K02064]
thiP (OAN307_c01190): thiamine ABC transporter permease protein ThiP [K02063]
thiQ (OAN307_c01180): thiamine ABC transporter ATP-binding protein ThiQ [K02062; EC 7.6.2.15]
OAN307_c03600: spermidine/putrescine ABC transporter periplasmatic substrate-binding protein [K11069]
OAN307_c24770: spermidine/putrescine ABC transporter periplasmatic solute-binding protein [K11069]
OAN307_c17940: ABC transporter extracellular solute-binding protein [K11069]
OAN307_c43020: putative spermidine/putrescine ABC transporter periplasmatic substrate-binding protein [K11069]
OAN307_c03620: spermidine/putrescine ABC transporter permease protein [K11070]
OAN307_c24740: spermidine/putrescine ABC transporter permease protein [K11070]
OAN307_c17920: ABC transporter permease protein [K11070]
OAN307_c43000: spermidine/putrescine ABC transporter permease protein [K11070]
OAN307_c03610: spermidine/putrescine ABC transporter permease protein [K11071]
OAN307_c24750: spermidine/putrescine ABC transporter permease protein [K11071]
OAN307_c17930: ABC transporter permease protein [K11071]
OAN307_c43010: spermidine/putrescine ABC transporter permease protein [K11071]
OAN307_c03590: spermidine/putrescine ABC transporter ATP-binding protein [K11072; EC 7.6.2.11]
OAN307_c24760: spermidine/putrescine ABC transporter ATP-binding protein [K11072; EC 7.6.2.11]
OAN307_c17910: ABC transporter ATP-binding protein [K11072; EC 7.6.2.11]
OAN307_c42990: spermidine/putrescine ABC transporter ATP-binding protein [K11072; EC 7.6.2.11]
potF (OAN307_c24560): putrescine-binding periplasmic protein PotF [K11073]
potI (OAN307_c24590): putrescine transport system permease protein PotI [K11074]
potH (OAN307_c24580): putrescine transport system permease protein PotH [K11075]
potG (OAN307_c24570): putrescine transport ATP-binding protein PotG [K11076; EC 7.6.2.16]
OAN307_c11340: putative choline ABC transporter periplasmatic substrate binding protein [K02002]
OAN307_c32310: glycine betaine ABC transporter substrate-binding protein [K02002]
OAN307_c11330: putative choline ABC transporter permease protein [K02001]
OAN307_c32320: glycine betaine ABC transporter permease protein [K02001]
OAN307_c11320: putative choline ABC transporter ATP-binding protein [K02000; EC 7.6.2.9]
OAN307_c32330: glycine betaine ABC transporter ATP-binding protein [K02000; EC 7.6.2.9]
smoK (OAN307_c05630): ABC transporter ATP-binding protein SmoK [K10111; EC 7.5.2.-]
OAN307_c43550: ABC transporter ATP binding protein [K10111; EC 7.5.2.-]
OAN307_c43290: sugar ABC transporter ATP-binding protein [K10111; EC 7.5.2.-]
OAN307_c06160: sugar ABC transporter ATP-binding protein [K10111; EC 7.5.2.-]
OAN307_c20120: ABC transporter ATP-binding protein [K10112; EC 7.5.2.-]
OAN307_c20130: ABC transporter ATP-binding protein [K10112; EC 7.5.2.-]
OAN307_c42520: ABC transporter ATP-binding protein [K10112; EC 7.5.2.-]
OAN307_c35170: ABC transporter ATP-binding protein [K10112; EC 7.5.2.-]
OAN307_c42460: ABC transporter ATP-binding protein [K10112; EC 7.5.2.-]
OAN307_c43580: ABC transporter ATP-binding protein [K10112; EC 7.5.2.-]
OAN307_c43570: ABC transporter ATP-binding protein [K10112; EC 7.5.2.-]
OAN307_c05660: ABC transporter extracellular solute-binding protein [K10227]
OAN307_c05650: ABC transporter permease protein [K10228]
OAN307_c05640: ABC transporter permease protein [K10229]
aglE (OAN307_c23230): alpha-glucosides-binding periplasmic protein precursor [K10232]
aglF (OAN307_c23240): alpha-glucoside transport system permease protein AglF [K10233]
aglK (OAN307_c23270): alpha-glucoside transport ATP-binding protein AglK [K10235]
OAN307_c05280: putative toluene tolerance protein [K07323]
OAN307_c12700: hypothetical protein [K02067]
OAN307_c21450: hypothetical protein DUF14 [K02066]
OAN307_c21440: ABC transporter ATP-binding protein [K02065]
OAN307_c41220: basic membrane lipoprotein [K07335]
OAN307_c07480: putative ABC transporter periplasmatic binding protein [K07335]
OAN307_c37930: putative basic membrane protein [K07335]
OAN307_c41250: putative ABC transporter permease protein [K23535]
OAN307_c07460: putative ABC transporter permease protein [K23535]
OAN307_c37900: ABC transporter permease protein [K23535]
OAN307_c37920: ABC transporter permease protein [K23536]
OAN307_c07450: putative ABC transporter permease protein [K23536]
OAN307_c41260: putative ABC transporter permease protein [K23536]
OAN307_c07470: ABC transporter ATP-binding protein [K23537]
OAN307_c41240: ABC transporter ATP-binding protein [K23537]
OAN307_c37890: ribose import ATP-binding protein [K23537]
OAN307_c42490: ABC transporter extracellular solute-binding protein [K17315]
OAN307_c42500: ABC transporter permease protein [K17316]
OAN307_c42510: ABC transporter permease protein [K17317]
OAN307_c39130: putative sugar-binding periplasmatic protein [K10439]
OAN307_c40920: putative sugar-binding periplasmatic protein [K10439]
OAN307_c30910: sugar ABC transporter periplasmatic substrate-binding protein [K10439]
OAN307_c31110: sugar ABC transporter periplasmatic substrate-binding protein [K10439]
OAN307_c34930: putative sugar ABC transporter periplasmatic binding protein [K10439]
OAN307_c07830: putative ribose ABC transporter permease protein [K10440]
OAN307_c31080: sugar ABC transporter permease protein [K10440]
OAN307_c34900: sugar ABC transporter permease protein [K10440]
OAN307_c40950: sugar ABC transporter permease protein [K10440]
OAN307_c30890: sugar ABC transporter permease protein [K10440]
OAN307_c39140: putative sugar ABC transporter permease protein [K10440]
OAN307_c39150: putative sugar ABC transporter permease protein [K10440]
OAN307_c31100: sugar ABC transporter permease protein [K10440]
OAN307_c40940: sugar ABC transporter permease protein [K10440]
OAN307_c34910: sugar ABC transporter permease protein [K10440]
OAN307_c31090: sugar ABC transporter ATP-binding protein [K10441; EC 7.5.2.7]
OAN307_c34890: sugar ABC transporter ATP-binding protein [K10441; EC 7.5.2.7]
OAN307_c40960: sugar ABC transporter ATP-binding protein [K10441; EC 7.5.2.7]
OAN307_c07820: putative ribose ABC transporter ATP-binding protein [K10441; EC 7.5.2.7]
OAN307_c30900: sugar ABC transporter ATP-binding protein [K10441; EC 7.5.2.7]
OAN307_c39160: putative sugar ABC transporter ATP-binding protein [K10441; EC 7.5.2.7]
xylF (OAN307_c07200): xylose ABC transporter periplasmic substrate binding protein XylF [K10543]
OAN307_c19260: sugar ABC transporter periplasmatic substrate-binding protein [K10543]
OAN307_c25780: putative sugar ABC transporter periplasmatic solute-binding protein [K10543]
OAN307_c36400: sugar ABC transporter periplasmatic substrate-binding protein [K10543]
xylH (OAN307_c07210): xylose ABC transporter permease protein XylH [K10544]
OAN307_c25760: putative sugar ABC transporter permease protein [K10544]
OAN307_c19280: sugar ABC transporter permease protein [K10544]
OAN307_c36420: sugar ABC transporter permease protein [K10544]
xylG (OAN307_c07220): xylose ABC transporter ATP-binding protein XylG [K10545; EC 7.5.2.10]
OAN307_c25770: putative sugar ABC transporter ATP-binding protein [K10545; EC 7.5.2.10]
OAN307_c19270: sugar ABC transporter ATP-binding protein [K10545; EC 7.5.2.10]
OAN307_c36410: sugar ABC transporter ATP-binding protein [K10545; EC 7.5.2.10]
OAN307_c16560: putative ABC transporter periplasmic binding protein [K10552]
OAN307_c16570: ABC tansporter permease protein [K10553]
OAN307_c16580: ABC transporter ATP-binding protein [K10554]
rhaS (OAN307_c17460): rhamnose ABC transporter periplasmic rhamnose-binding protein RhaS [K10559]
rhaP (OAN307_c17440): rhamnose ABC transporter permease protein RhaP [K10560]
rhaQ (OAN307_c17430): rhamnose ABC transporter permease protein RhaQ [K10561]
rhaT (OAN307_c17450): rhamnose ABC transporter ATP-binding protein RhaT [K10562; EC 7.5.2.-]
OAN307_c42660: putative ABC transporter extracellular solute binding protein [K17321]
OAN307_c42630: putative ABC transporter inner membrane component [K17322]
OAN307_c42580: putative ABC-transporter permease protein [K17322]
OAN307_c42640: putative ABC transporter inner membrane component [K17323]
OAN307_c42570: putative ABC-transporter permease protein [K17323]
OAN307_c42610: ABC transporter ATP-binding protein [K17324]
OAN307_c42620: ABC transporter ATP-binding protein [K17325]
OAN307_c09170: ABC transporter extracellular solute-binding protein [K05813]
OAN307_c07630: putative glycerol-3-phosphate ABC transporter periplasmic binding protein [K05813]
ugpB (OAN307_c38200): sn-glycerol-3-phosphate-binding periplasmic protein UgpB [K05813]
OAN307_c09180: ABC transporter permease protein [K05814]
OAN307_c07640: putative glycerol-3-phosphate ABC transporter permease protein [K05814]
ugpA (OAN307_c38190): sn-glycerol-3-phosphate transport system permease protein UgpA [K05814]
OAN307_c09190: ABC transporter permease protein [K05815]
OAN307_c07650: putative glycerol-3-phosphate ABC transporter permease protein [K05815]
ugpE (OAN307_c38180): sn-glycerol-3-phosphate transport system permease protein UgpE [K05815]
OAN307_c09160: ABC transporter ATP-binding protein [K05816; EC 7.6.2.10]
OAN307_c07620: putative glycerol-3-phosphate ABC transporter ATP-binding protein [K05816; EC 7.6.2.10]
OAN307_c38170: ABC transporter ATP-binding protein [K05816; EC 7.6.2.10]
pstS (OAN307_c24650): putative phosphate binding protein PstS [K02040]
OAN307_c46600: putative peptidoglycan-associated lipoprotein [K02040]
pstC (OAN307_c24640): putative phosphate transport system permease protein PstC [K02037]
pstA (OAN307_c24630): putative phosphate transport system permease protein PstA [K02038]
pstB (OAN307_c24620): phosphate import ATP-binding protein PstB [K02036; EC 7.3.2.1]
OAN307_c26840: putative phosphate uptake ABC transporter periplasmic solute-binding protein [K02044]
OAN307_c26820: putative phosphonate uptake transporter inner membrane component [K02042]
OAN307_c26830: putative phosphate uptake ABC transporter permease protein [K02042]
phoC (OAN307_c26850): phosphonates import ATP-binding protein PhoC [K02041; EC 7.3.2.2]
bztA (OAN307_c43860): glutamate/glutamine/aspartate/asparagine-binding protein BztA [K09969]
bztB (OAN307_c43850): glutamate/glutamine/aspartate/asparagine transport system permease protein BztB [K09970]
bztC (OAN307_c43840): glutamate/glutamine/aspartate/asparagine transport system permease protein BztC [K09971]
bztD (OAN307_c43830): glutamate/glutamine/aspartate/asparagine transport ATP-binding protein BztD [K09972; EC 7.4.2.1]
amiC1 (OAN307_c19870): aliphatic amidase expression-regulating protein AmiC [K01999]
OAN307_c24480: putative branched-chain amino acid ABC transporter periplasmic substrate binding protein [K01999]
OAN307_c31290: putative ABC transporter periplasmatic solute-binding protein [K01999]
OAN307_c33980: putative branched-chain amino acid ABC transporter periplasmic substrate binding protein [K01999]
OAN307_c12820: hypothetical protein [K01999]
OAN307_c31260: ABC transporter permease protein [K01997]
OAN307_c34000: branched chain amino acid ABC transporter permease protein [K01997]
OAN307_c24500: branched chain amino acid ABC transporter permease protein [K01997]
OAN307_c12810: putative branched-chain amino acid transport system permease protein [K01997]
OAN307_c24490: branched chain amino acid ABC transporter permease protein [K01998]
OAN307_c31250: ABC transporter permease protein [K01998]
OAN307_c33990: branched chain amino acid ABC transporter permease protein [K01998]
OAN307_c24520: branched chain amino acid ABC transporter ATP-binding protein [K01995]
OAN307_c12790: high-affinity branched-chain amino acid transport ATP-binding protein [K01995]
OAN307_c31280: ABC-transporter ATP-binding protein [K01995]
OAN307_c34010: branched chain amino acid ABC transporter ATP-binding protein [K01995]
OAN307_c24510: branched chain amino acid ABC transporter ATP-binding protein [K01996]
OAN307_c12780: high-affinity branched-chain amino acid transport ATP-binding protein [K01996]
OAN307_c31270: ABC-transporter ATP-binding protein [K01996]
OAN307_c33970: branched chain amino acid ABC transporter ATP-binding protein [K01996]
urtA (OAN307_c07290): putative urea ABC transporter periplasmatic substrate-binding protein UrtA [K11959]
OAN307_c19920: ABC transporter periplasmatic substrate-binding protein [K11959]
OAN307_c19080: putative urea ABC transporter [K11959]
urtB (OAN307_c07300): putative urea ABC transporter permease protein UrtB [K11960]
OAN307_c19910: ABC transporter permease protein [K11960]
OAN307_c19090: ABC transporter permease protein [K11960]
urtC (OAN307_c07310): putative urea ABC transporter permease protein UrtC [K11961]
OAN307_c19100: ABC transporter permease protein [K11961]
OAN307_c19900: ABC transporter permease/ATPase-fusion protein [K11961]
urtD (OAN307_c07320): putative urea ABC transporter ATP-binding protein UrtD [K11962]
OAN307_c19110: ABC transporter ATP-binding protein [K11962]
urtE (OAN307_c07330): putative urea ABC transporter ATP-binding protein UrtE [K11963]
OAN307_c19890: ABC transporter ATP-binding protein [K11963]
OAN307_c19120: ABC-transporter ATP-binding protein [K11963]
OAN307_c09700: putative oligopeptide ABC-transporter permease protein [K15582]
OAN307_c05890: ABC transporter extracellular solute-binding protein [K13893]
OAN307_c05900: ABC transporter permease protein [K13894]
OAN307_c05910: ABC transporter permease protein [K13895]
OAN307_c05920: putative oligopeptide ABC transporter ATP-binding protein [K13896]
znuA (OAN307_c39090): zinc ABC transporter periplasmatic substrate-binding protein ZnuA [K09815]
znuB (OAN307_c39060): zinc ABC transporter permease protein ZnuB [K09816]
znuC (OAN307_c39070): zinc ABC transporter ATP-binding protein ZnuC [K09817; EC 7.2.2.20]
OAN307_c13940: periplasmic metal ion-binding lipoprotein [K11604]
OAN307_c13960: metal ion ABC transporter membrane protein [K11605]
OAN307_c13970: metal ion ABC transporter membrane protein [K11606]
OAN307_c13950: metal ion ABC transporter ATP-binding protein [K11607]
OAN307_c07880: putative permease protein [K03523]
OAN307_c21840: BioY family protein [K03523]
OAN307_c07870: hypothetical protein [K16783]
OAN307_c07860: putative ABC-transporter ATP-binding protein [K16784; EC 7.6.2.-]
OAN307_c08090: putative polysaccharide export protein [K10107]
OAN307_c08100: putative polysaccharide export protein [K09689; EC 7.6.2.12]
OAN307_c11620: lipoprotein-releasing system transmembrane protein [K09808]
lolD (OAN307_c11630): lipoprotein-releasing system ATP-binding protein LolD [K09810; EC 7.6.2.-]
ccmC (OAN307_c21700): heme exporter protein C [K02195]
ccmB (OAN307_c21690): heme exporter protein B [K02194]
ccmA (OAN307_c21680): cytochrome c biogenesis ATP-binding export protein CcmA [K02193; EC 7.6.2.5]
OAN307_c27170: putative YjgP/YjgQ family permease [K07091]
OAN307_c27180: putative YjgP/YjgQ family permease [K11720]
lptB (OAN307_c46440): lipopolysaccharide export system ATP-binding protein lptB [K06861; EC 7.5.2.5]
OAN307_c02160: DUF214 family protein [K09811]
ftsE (OAN307_c02150): cell division ATP-binding protein FtsE [K09812]
msbA1 (OAN307_c34560): putative ABC transporter family lipid A export ATP-binding/permease protein MsbA [K11085; EC 7.5.2.6]
OAN307_c21540: ABC transporter ATP-binding protein [K24821]
OAN307_c46890: ABC transporter ATP-binding/permease protein [K18893]
OAN307_c05260: type I secretion system ATP binding protein [K12536]
